Glycerophospholipid metabolism in Cellulomonas gelida

Class: Membrane lipid metabolism. Proteins placed by automatic annotation (unreviewed entries).

Member: glycerol-3-phosphate dehydrogenase [NAD(P)(+)] (EC 1.1.1.94); glycerol-3-phosphate dehydrogenase (NAD(+)) (EC 1.1.1.8). Genes: gpsA (CGE01nite_07140, A0A4Y3KHU0)
  sn-glycerol 3-phosphate + NAD(+) = dihydroxyacetone phosphate + NADH + H(+) [RHEA:11092]
  sn-glycerol 3-phosphate + NADP(+) = dihydroxyacetone phosphate + NADPH + H(+) [RHEA:11096]
